Tetrahydrofolate interconversion in Gemella haemolysans ATCC 10379

Class: One-carbon metabolism. Proteins placed by automatic annotation (unreviewed entries).

Member: glycine hydroxymethyltransferase (EC 2.1.2.1). Genes: glyA (GEMHA0001_0308, C5NXX5)
  (6R)-5,10-methylene-5,6,7,8-tetrahydrofolate + glycine + H2O = (6S)-5,6,7,8-tetrahydrofolate + L-serine [RHEA:15481]
Member: formate--tetrahydrofolate ligase (EC 6.3.4.3). Genes: fhs (GEMHA0001_0668, C5NYX8)
  (6S)-5,6,7,8-tetrahydrofolate + formate + ATP = (6R)-10-formyltetrahydrofolate + ADP + phosphate [RHEA:20221]
Member: methylenetetrahydrofolate dehydrogenase (NADP(+)) (EC 1.5.1.5); methenyltetrahydrofolate cyclohydrolase (EC 3.5.4.9). Genes: folD (GEMHA0001_0506, C5NYG6)
  (6R)-5,10-methylene-5,6,7,8-tetrahydrofolate + NADP(+) = (6R)-5,10-methenyltetrahydrofolate + NADPH [RHEA:22812]
  (6R)-5,10-methenyltetrahydrofolate + H2O = (6R)-10-formyltetrahydrofolate + H(+) [RHEA:23700]
Other members. Genes: GEMHA0001_0065 (C5NUG3)
